Phosphatidylinositol signaling system - Penaeus japonicus (kuruma prawn)
KEGG pathway pja04070
Organism: Penaeus japonicus (kuruma prawn) (Eukaryotes > Animals > other Arthropods > Crustaceans)
Derived from the reference map by orthology, which does not show that the pathway is active here.
Class: Environmental Information Processing > Signal transduction

[Reactions]
- 1D-myo-Inositol 3-phosphate => myo-Inositol. 1D-myo-Inositol 3-phosphate + H2O <=> myo-Inositol + Orthophosphate (R01187, EC 3.1.3.25). Catalysed by myo-inositol-1(or 4)-monophosphatase: 122245893.
- myo-Inositol + CDP-diacylglycerol => 1-Phosphatidyl-D-myo-inositol. CDP-diacylglycerol + myo-Inositol <=> CMP + 1-Phosphatidyl-D-myo-inositol (R01802, EC 2.7.8.11). Catalysed by CDP-diacylglycerol--inositol 3-phosphatidyltransferase: Pis (122262931).
- 1-Phosphatidyl-D-myo-inositol => 1,2-Diacyl-sn-glycerol + Inositol 1-phosphate. 1-Phosphatidyl-D-myo-inositol + H2O <=> Inositol 1-phosphate + 1,2-Diacyl-sn-glycerol (R03332, EC 3.1.4.11). Catalysed by phosphatidylinositol phospholipase C, gamma-1: sl (122251600); phosphatidylinositol phospholipase C, beta: 122252165.
- Inositol 1-phosphate => myo-Inositol. Inositol 1-phosphate + H2O <=> myo-Inositol + Orthophosphate (R01185, EC 3.1.3.25). Catalysed by myo-inositol-1(or 4)-monophosphatase: 122245893.
- 1,2-Diacyl-sn-glycerol => Phosphatidate. ATP + 1,2-Diacyl-sn-glycerol <=> ADP + Phosphatidate (R02240, EC 2.7.1.107). Catalysed by diacylglycerol kinase (ATP): Dgkepsilon (122249400), 122262723.
- Phosphatidate => CDP-diacylglycerol. CTP + Phosphatidate <=> Diphosphate + CDP-diacylglycerol (R01799, EC 2.7.7.41). Catalysed by phosphatidate cytidylyltransferase: Cds (122254072).
- 1-Phosphatidyl-D-myo-inositol => 1-Phosphatidyl-1D-myo-inositol 4-phosphate. ATP + 1-Phosphatidyl-D-myo-inositol <=> ADP + 1-Phosphatidyl-1D-myo-inositol 4-phosphate (R03361, EC 2.7.1.67). Catalysed by phosphatidylinositol 4-kinase A: Pi4KIIIalpha (122245978); phosphatidylinositol 4-kinase type 2: Pi4KIIalpha (122251246); phosphatidylinositol 4-kinase B: fwd (122249444).
- 1-Phosphatidyl-D-myo-inositol 4,5-bisphosphate => D-myo-Inositol 1,4,5-trisphosphate + 1,2-Diacyl-sn-glycerol. 1-Phosphatidyl-D-myo-inositol 4,5-bisphosphate + H2O <=> D-myo-Inositol 1,4,5-trisphosphate + 1,2-Diacyl-sn-glycerol (R03435, EC 3.1.4.11). Catalysed by phosphatidylinositol phospholipase C, gamma-1: sl; phosphatidylinositol phospholipase C, beta: 122252165.
- D-myo-Inositol 1,4,5-trisphosphate => 1D-myo-Inositol 1,4-bisphosphate. D-myo-Inositol 1,4,5-trisphosphate + H2O <=> 1D-myo-Inositol 1,4-bisphosphate + Orthophosphate (R03394, EC 3.1.3.56). Catalysed by inositol polyphosphate 5-phosphatase INPP5A: 122268138.
- 1D-myo-Inositol 1,4-bisphosphate => myo-Inositol 4-phosphate. 1D-myo-Inositol 1,3,4-trisphosphate + H2O <=> D-myo-Inositol 3,4-bisphosphate + Orthophosphate (R03427, EC 3.1.3.57). Catalysed by inositol polyphosphate 1-phosphatase: 122258156.
- myo-Inositol 4-phosphate => myo-Inositol. myo-Inositol 4-phosphate + H2O <=> myo-Inositol + Orthophosphate (R01186, EC 3.1.3.25). Catalysed by myo-inositol-1(or 4)-monophosphatase: 122245893.
- D-myo-Inositol 1,4,5-trisphosphate => 1D-myo-Inositol 1,3,4,5-tetrakisphosphate. ATP + D-myo-Inositol 1,4,5-trisphosphate <=> ADP + 1D-myo-Inositol 1,3,4,5-tetrakisphosphate (R03433, EC 2.7.1.127). Catalysed by 1D-myo-inositol-triphosphate 3-kinase: LOC122243228 (122243228), IP3K1 (122254183).
- 1D-myo-Inositol 1,3,4,5-tetrakisphosphate => 1D-myo-Inositol 1,3,4-trisphosphate. 1D-myo-Inositol 1,3,4,5-tetrakisphosphate + H2O <=> 1D-myo-Inositol 1,3,4-trisphosphate + Orthophosphate (R03430, EC 3.1.3.56). Catalysed by inositol polyphosphate 5-phosphatase INPP5A: 122268138.
- 1D-myo-Inositol 1,3,4-trisphosphate => D-myo-Inositol 3,4-bisphosphate. 1D-myo-Inositol 1,4-bisphosphate + H2O <=> myo-Inositol 4-phosphate + Orthophosphate (R03393, EC 3.1.3.57). Catalysed by inositol polyphosphate 1-phosphatase: 122258156.
- 1D-myo-Inositol 1,3,4-trisphosphate => 1D-myo-Inositol 1,3,4,6-tetrakisphosphate. ATP + 1D-myo-Inositol 1,3,4-trisphosphate <=> ADP + 1D-myo-Inositol 1,3,4,6-tetrakisphosphate (R03429, EC 2.7.1.159). Catalysed by inositol-1,3,4-trisphosphate 5/6-kinase / inositol-tetrakisphosphate 1-kinase: LOC122243253 (122243253).
- 1D-myo-Inositol 1,3,4,6-tetrakisphosphate => 1D-myo-Inositol 1,3,4,5,6-pentakisphosphate. ATP + 1D-myo-Inositol 1,3,4,6-tetrakisphosphate <=> ADP + 1D-myo-Inositol 1,3,4,5,6-pentakisphosphate (R03478, EC 2.7.1.140). Catalysed by inositol-polyphosphate multikinase: Ipk2 (122247991).
- 1D-myo-Inositol 1,3,4,5,6-pentakisphosphate => Phytic acid. Phytic acid + ADP <=> 1D-myo-Inositol 1,3,4,5,6-pentakisphosphate + ATP (R05202, EC 2.7.1.158). Catalysed by inositol-pentakisphosphate 2-kinase: 122257880.
- Phytic acid => 1-Diphosinositol pentakisphosphate. ATP + Phytic acid <=> ADP + 1-Diphosinositol pentakisphosphate (R05799, EC 2.7.4.24). Catalysed by inositol-hexakisphosphate/diphosphoinositol-pentakisphosphate 1-kinase: 122260839, 122263604.
- 1-Diphosinositol pentakisphosphate => 1D-myo-Inositol 1,5-bis(diphosphate) 2,3,4,6-tetrakisphosphate. ATP + 1-Diphosinositol pentakisphosphate <=> ADP + 1D-myo-Inositol 1,5-bis(diphosphate) 2,3,4,6-tetrakisphosphate (R10548, EC 2.7.4.21). Catalysed by inositol-hexakisphosphate 5-kinase: Ip6k (122255784).
- Phytic acid => 5-PP-InsP5. ATP + Phytic acid <=> ADP + 5-PP-InsP5 (R09087, EC 2.7.4.21). Catalysed by inositol-hexakisphosphate 5-kinase: Ip6k.
- 5-PP-InsP5 => 1D-myo-Inositol 1,5-bis(diphosphate) 2,3,4,6-tetrakisphosphate. ATP + 5-PP-InsP5 <=> ADP + 1D-myo-Inositol 1,5-bis(diphosphate) 2,3,4,6-tetrakisphosphate (R08964, EC 2.7.4.24). Catalysed by inositol-hexakisphosphate/diphosphoinositol-pentakisphosphate 1-kinase: 122260839, 122263604.
- 1D-myo-Inositol 1,3,4,5-tetrakisphosphate => 1D-myo-Inositol 1,3,4,5,6-pentakisphosphate. ATP + 1D-myo-Inositol 1,3,4,5-tetrakisphosphate <=> ADP + 1D-myo-Inositol 1,3,4,5,6-pentakisphosphate (R10953, EC 2.7.1.151). Catalysed by inositol-polyphosphate multikinase: Ipk2.
- D-myo-Inositol 1,4,5-trisphosphate => 1D-myo-Inositol 1,4,5,6-tetrakisphosphate. ATP + D-myo-Inositol 1,4,5-trisphosphate <=> ADP + 1D-myo-Inositol 1,4,5,6-tetrakisphosphate (R05800, EC 2.7.1.151). Catalysed by inositol-polyphosphate multikinase: Ipk2.
- 1D-myo-Inositol 1,4,5,6-tetrakisphosphate => 1D-myo-Inositol 1,3,4,5,6-pentakisphosphate. ATP + 1D-myo-Inositol 1,4,5,6-tetrakisphosphate <=> ADP + 1D-myo-Inositol 1,3,4,5,6-pentakisphosphate (R05801, EC 2.7.1.151). Catalysed by inositol-polyphosphate multikinase: Ipk2.
- 1-Phosphatidyl-D-myo-inositol 4,5-bisphosphate => 1-Phosphatidyl-1D-myo-inositol 4-phosphate. 1-Phosphatidyl-D-myo-inositol 4,5-bisphosphate + H2O <=> 1-Phosphatidyl-1D-myo-inositol 4-phosphate + Orthophosphate (R04404, EC 3.1.3.36). Catalysed by inositol polyphosphate 5-phosphatase INPP5B/F: Ocrl (122260508); inositol polyphosphate 5-phosphatase INPP5E: INPP5E (122243800); synaptojanin: Synj (122253321).
- 1-Phosphatidyl-1D-myo-inositol 4-phosphate => 1-Phosphatidyl-1D-myo-inositol 3,4-bisphosphate. ATP + 1-Phosphatidyl-1D-myo-inositol 4-phosphate <=> ADP + 1-Phosphatidyl-1D-myo-inositol 3,4-bisphosphate (R05795, EC 2.7.1.154). Catalysed by phosphatidylinositol-4-phosphate 3-kinase: Pi3K68D (122242193).
- 1-Phosphatidyl-1D-myo-inositol 3-phosphate => 1-Phosphatidyl-D-myo-inositol. 1-Phosphatidyl-1D-myo-inositol 3-phosphate + H2O <=> 1-Phosphatidyl-D-myo-inositol + Orthophosphate (R03363, EC 3.1.3.67). Catalysed by phosphatidylinositol-3,4,5-trisphosphate 3-phosphatase and dual-specificity protein phosphatase PTEN: LOC122248687 (122248687).
- 1-Phosphatidyl-D-myo-inositol => 1-Phosphatidyl-1D-myo-inositol 3-phosphate. ATP + 1-Phosphatidyl-D-myo-inositol <=> ADP + 1-Phosphatidyl-1D-myo-inositol 3-phosphate (R03362, EC 2.7.1.137, 2.7.1.154). Catalysed by phosphatidylinositol 3-kinase: Pi3K59F (122266841); phosphatidylinositol-4-phosphate 3-kinase: Pi3K68D.
- 1-Phosphatidyl-1D-myo-inositol 3-phosphate => 1-Phosphatidyl-1D-myo-inositol 3,5-bisphosphate. ATP + 1-Phosphatidyl-1D-myo-inositol 3-phosphate <=> ADP + 1-Phosphatidyl-1D-myo-inositol 3,5-bisphosphate (R05802, EC 2.7.1.150). Catalysed by 1-phosphatidylinositol-3-phosphate 5-kinase: fab1 (122251879).
- 1-Phosphatidyl-1D-myo-inositol 3,5-bisphosphate => 1-Phosphatidyl-1D-myo-inositol 5-phosphate. 1-Phosphatidyl-1D-myo-inositol 3,5-bisphosphate + H2O <=> 1-Phosphatidyl-1D-myo-inositol 5-phosphate + Orthophosphate (R10928, EC 3.1.3.95). Catalysed by myotubularin-related protein 1/2: mtm (122251186); myotubularin-related protein 3/4: 122252918; myotubularin-related protein 6/7/8: Mtmr6 (122255700); myotubularin-related protein 14: EDTP (122251973).
- 1-Phosphatidyl-1D-myo-inositol 5-phosphate => 1-Phosphatidyl-D-myo-inositol 4,5-bisphosphate. ATP + 1-Phosphatidyl-1D-myo-inositol 5-phosphate <=> ADP + 1-Phosphatidyl-D-myo-inositol 4,5-bisphosphate (R05803, EC 2.7.1.149). Catalysed by 1-phosphatidylinositol-5-phosphate 4-kinase: PIP4K (122265042).
- Phosphatidylinositol-3,4,5-trisphosphate => 1-Phosphatidyl-D-myo-inositol 4,5-bisphosphate. Phosphatidylinositol-3,4,5-trisphosphate + H2O <=> 1-Phosphatidyl-D-myo-inositol 4,5-bisphosphate + Orthophosphate (R04513, EC 3.1.3.67). Catalysed by phosphatidylinositol-3,4,5-trisphosphate 3-phosphatase and dual-specificity protein phosphatase PTEN: LOC122248687.
- 1-Phosphatidyl-D-myo-inositol 4,5-bisphosphate => 1-Phosphatidyl-1D-myo-inositol 5-phosphate. 1-Phosphatidyl-D-myo-inositol 4,5-bisphosphate + H2O <=> 1-Phosphatidyl-1D-myo-inositol 5-phosphate + Orthophosphate (R08981, EC 3.1.3.78). Catalysed by phosphatidylinositol-4,5-bisphosphate 4-phosphatase: 122250017.
- Phosphatidylinositol-3,4,5-trisphosphate => 1-Phosphatidyl-1D-myo-inositol 3,4-bisphosphate. Phosphatidylinositol-3,4,5-trisphosphate + H2O <=> 1-Phosphatidyl-1D-myo-inositol 3,4-bisphosphate + Orthophosphate (R09827, EC 3.1.3.36). Catalysed by inositol polyphosphate 5-phosphatase INPP5B/F: Ocrl; inositol polyphosphate 5-phosphatase INPP5E: INPP5E; synaptojanin: Synj.
- 1-Phosphatidyl-1D-myo-inositol 4-phosphate => 1,2-Diacyl-sn-glycerol + 1D-myo-Inositol 1,4-bisphosphate. 1-Phosphatidyl-1D-myo-inositol 4-phosphate + H2O <=> 1D-myo-Inositol 1,4-bisphosphate + 1,2-Diacyl-sn-glycerol (R10952, EC 3.1.4.11). Catalysed by phosphatidylinositol phospholipase C, gamma-1: sl; phosphatidylinositol phospholipase C, beta: 122252165.
- 1-Phosphatidyl-1D-myo-inositol 4-phosphate => 1-Phosphatidyl-D-myo-inositol. 1-Phosphatidyl-1D-myo-inositol 4-phosphate + H2O <=> 1-Phosphatidyl-D-myo-inositol + Orthophosphate (R11680, EC 3.1.3.-). Catalysed by phosphatidylinositol 4-phosphatase: Sac1 (122247025); phosphatidylinositol 4-phosphatase: sp3 (122259159).
- 1-Phosphatidyl-D-myo-inositol => 1-Phosphatidyl-1D-myo-inositol 5-phosphate. ATP + 1-Phosphatidyl-D-myo-inositol <=> ADP + 1-Phosphatidyl-1D-myo-inositol 5-phosphate (R10951, EC 2.7.1.150). Catalysed by 1-phosphatidylinositol-3-phosphate 5-kinase: fab1.

[Other genes on the map]
- 122243437: neo-calmodulin-like [K02183]
- 122246396: calmodulin-like protein 4 [K02183]
- 122249701: calmodulin isoform X1 [K02183]
- 122257019: calmodulin-like [K02183]
- Pkc53E (122266532): classical protein kinase C alpha type [K02677; EC 2.7.11.13]
- Itpr (122246820): inositol 1,4,5-triphosphate receptor type 1 [K04958]
- 122257052: Golgi-resident PAP phosphatase [K15759; EC 3.1.3.7]
